One subsystem of EMBL GEMs Vibrio xiamenensis CGMCC 1 10228, a genome-scale metabolic model of Vibrio xiamenensis CGMCC 1 10228: 8 reactions and 10 genes.
The model file names no subsystems; reactions are grouped by the subsystem or pathway that their identifiers have in BiGG, VMH, KEGG or MetaCyc, so a group may be only a fragment of its pathway.

reaction | equation | compartment | EC | gene rule | PMID
Alanine racemase | L-Alanine ⇌ D-Alanine | cytosol | 5.1.1.1 | WP_093274032.1 | -
L-alanine transaminase | 2-Oxoglutarate + L-Alanine ⇌ L-Glutamate + Pyruvate | cytosol | 2.6.1.2 | WP_093269308.1 or WP_093270548.1 | -
Aspartate transaminase | 2-Oxoglutarate + L-Aspartate ⇌ L-Glutamate + Oxaloacetate | cytosol | 2.6.1.1 | WP_093272295.1 or WP_093278977.1 | -
Aspartate semialdehyde dehydrogenase  irreversible | 4-Phospho-L-aspartate + H+ + NADPH → L-Aspartate 4-semialdehyde + NADP+ + Phosphate | cytosol | 1.2.1.11 | WP_093272093.1 | -
L-asparaginase | L-Asparagine + H2O → L-Aspartate + Ammonium | periplasm | 3.5.1.38 | WP_093277041.1 | -
L-asparaginase | L-Asparagine + H2O → L-Aspartate + Ammonium | cytosol | 3.5.1.38 | WP_093277041.1 or WP_093278428.1 | -
Asparagine synthase (glutamine-hydrolysing) | L-Aspartate + ATP + L-Glutamine + H2O → AMP + L-Asparagine + L-Glutamate + H+ + Diphosphate | cytosol | 6.3.5.4 | WP_093276661.1 | -
L-aspartase | L-Aspartate → Fumarate + Ammonium | cytosol | 4.3.1.1 | WP_093274114.1 | -

Genes: WP_093274032.1, WP_093269308.1, WP_093270548.1, WP_093272093.1, WP_093277041.1, WP_093278428.1, WP_093276661.1, WP_093274114.1, WP_093272295.1, WP_093278977.1

Subsystem: Alanine and Aspartate Metabolism